beta-Alanine metabolism in Chryseobacterium arthrosphaerae
Subsystem of 651561.15 (emmamglass/ProbioticsAndWomensHealth), a genome-scale metabolic model of Chryseobacterium arthrosphaerae. It holds 4 reactions and 7 genes.
The model file names no subsystems; reactions are grouped by the subsystem or pathway that their identifiers have in BiGG, VMH, KEGG or MetaCyc, so a group may be only a fragment of its pathway.
Identifiers like carh:EGY05_13970 are KEGG genes, often of other species, which seem to stand in for this genome's matching genes.

1. 3-aminopropanal:NAD+ oxidoreductase (rxn31895_c), EC 1.2.1.-, 1.2.1.19, 1.2.1.3
   3-Aminopropanal + H2O + NAD <=> NADH + 2 H+ + beta-Alanine  (cytosol)
   Genes: carh:EGY05_13970 or bme:BMEII0141 or carh:EGY05_07960 or carh:EGY05_10390

2. Pantoate:Beta-Alanine Ligase (Amp-Forming) (rxn35352_c), EC 6.3.2.1
   beta-Alanine + Pantoate + ATP => AMP + PAN + PPi + 2 H+  (cytosol)
   Genes: carh:EGY05_02015

3. 3-Hydroxypropionyl-CoA hydro-lyase (rxn32064_c), EC 4.2.1.116, 4.2.1.17
   3-Hydroxypropanoyl-CoA <=> Acrylyl-CoA + H2O  (cytosol)
   Genes: ngv:CDO52_07320

4. L-Aspartate 1-Carboxy-Lyase (Beta-Alanine-Forming) (rxn00346_c), EC 4.1.1.11, 4.1.1.15
   L-Aspartate + H+ => beta-Alanine + CO2  (cytosol)
   Genes: cgn:OK18_02950

Genes: carh:EGY05_02015, carh:EGY05_13970, bme:BMEII0141, carh:EGY05_07960, carh:EGY05_10390, ngv:CDO52_07320, cgn:OK18_02950